# Protein homeostasis > ubiquitin-proteasome system > ubiquitin-fold protein conjugation > Cullin-based ubiquitylation complexes > SKP1-CUL1-FBX (SCF) E3 ubiquitin ligase complexes > scaffold component CUL1/CUL2

Organism: Brachypodium distachyon
Source: MapMan bin assignment (PLAZA 5.0)

Genes assigned to this bin (3):
- LOC100824498 (cullin-1)
- LOC100824990 (cullin-1)
- LOC100825090 (cullin-1)

Identifier: 19.2.2.8.1.1
Parent bin: Protein homeostasis > ubiquitin-proteasome system > ubiquitin-fold protein conjugation > Cullin-based ubiquitylation complexes > SKP1-CUL1-FBX (SCF) E3 ubiquitin ligase complexes
